One subsystem of Gut microbiome atlas model msp_0326, a genome-scale metabolic model of unclassified Alistipes (metagenomic species pangenome msp_0326): 3 reactions.
The model file names no subsystems; reactions are grouped by the subsystem or pathway that their identifiers have in BiGG, VMH, KEGG or MetaCyc, so a group may be only a fragment of its pathway.

1. rxn07804, EC 1.-.-.-
   2 NADPH + 2 H+ + Trinitrotoluene -> H2O + 2 NADP + 4-Hydroxylamino-2,6-dinitrotoluene  (cytosol)

2. rxn07807, EC 1.-.-.-
   2 NADH + 2 H+ + Trinitrotoluene -> H2O + 2 NAD + 4-Hydroxylamino-2,6-dinitrotoluene  (cytosol)

3. rxn07832, EC 1.-.-.-
   2 NADH + 2 H+ + Trinitrotoluene <-> H2O + 2 NAD + 2-Hydroxylamino-4,6-dinitrotoluene  (cytosol)

Subsystem: Nitrotoluene degradation